1,4-dihydroxy-2-naphthoate biosynthesis in Psychromicrobium silvestre

Class: Quinol/quinone metabolism. Proteins placed by automatic annotation (unreviewed entries).

Sub-pathway: 1,4-dihydroxy-2-naphthoate from chorismate
Step 2 of 7: 2-succinyl-5-enolpyruvyl-6-hydroxy-3-cyclohexene-1-carboxylic-acid synthase (EC 2.2.1.9). Genes: menD (FHU41_001741, A0A7Y9LTV9)
  isochorismate + 2-oxoglutarate + H(+) = 5-enolpyruvoyl-6-hydroxy-2-succinyl-cyclohex-3-ene-1-carboxylate + CO2 [RHEA:25593]
Step 4 of 7: o-succinylbenzoate synthase (EC 4.2.1.113). Genes: menC (FHU41_001742, A0A7Y9LTV3)
  (1R,6R)-6-hydroxy-2-succinyl-cyclohexa-2,4-diene-1-carboxylate = 2-succinylbenzoate + H2O [RHEA:10196]
Step 6 of 7: 1,4-dihydroxy-2-naphthoyl-CoA synthase (EC 4.1.3.36). Genes: menB (FHU41_001783, A0A7Y9LTX1)
  2-succinylbenzoyl-CoA + H(+) = 1,4-dihydroxy-2-naphthoyl-CoA + H2O [RHEA:26562]
